EMBL GEMs Aneurinibacillus migulanus DSM 2895: genome-scale metabolic model of Aneurinibacillus migulanus DSM 2895
Built automatically with CarveMe from the RefSeq genome (Machado et al. 2018, PMID 30192979).

The model has 1714 reactions, 1185 metabolites and 1030 genes. Metabolites by compartment: cytosol 822, periplasm 183, extracellular space 180.
The model file names no subsystems; reactions are grouped by the subsystem or pathway that their identifiers have in BiGG, VMH, KEGG or MetaCyc, so a group may be only a fragment of its pathway.

Subsystems (reactions, genes):
- Exchange and demand reactions: 182, 0
- Transport, Inner Membrane: 145, 64
- Cofactor and Prosthetic Group Biosynthesis: 123, 115
- Cell Envelope Biosynthesis: 107, 44
- Glycerophospholipid metabolism: 105, 16
- Transport: 100, 143
- Nucleotide Salvage Pathway: 89, 58
- Alternate Carbon Metabolism: 85, 93
- Transport, Outer Membrane Porin: 76, 1
- Membrane Lipid Metabolism: 50, 30
- Transport, extracellular: 49, 48
- Arginine and proline metabolism: 36, 41
- Inorganic Ion Transport and Metabolism: 28, 18
- Amino acids and related molecules: 25, 22
- Reactions with no subsystem: 24, 25
- Tyrosine, Tryptophan, and Phenylalanine Metabolism: 20, 27
- Valine, leucine, and isoleucine metabolism: 19, 20
- Purine and Pyrimidine Biosynthesis: 19, 21
- Glycolysis / Gluconeogenesis: 19, 25
- Transport, Outer Membrane: 18, 1
- Methionine Metabolism: 16, 13
- Threonine and Lysine Metabolism: 14, 23
- Cysteine Metabolism: 13, 19
- Murein Biosynthesis: 12, 8
- Citric Acid Cycle: 12, 16
- Histidine metabolism: 12, 13
- Murein Recycling: 11, 9
- Carbohydrates and related molecules: 11, 10
- Folate Metabolism: 11, 12
- Oxidative Phosphorylation: 11, 18
- Pentose phosphate pathway: 11, 13
- Amino Acid Metabolism: 9, 6
- Pyruvate metabolism: 9, 15
- Vitamins and Cofactor Biosynthesis: 9, 7
- Glycine and Serine Metabolism: 9, 13
- 4 hydroxyphenylacetate catabolism: 8, 9
- Phosphate and sulfur: 8, 3
- Lipids: 7, 9
- Valine, leucine and isoleucine degradation: 7, 9
- Central Metabolism: 6, 11
- Alanine and Aspartate Metabolism: 6, 13
- Nitrogen metabolism: 6, 4
- Methylglyoxal Metabolism: 6, 7
- Lysine metabolism: 6, 4
- Anaplerotic Reactions: 6, 8
- Aromatic Compounds Degradation, B Ketoadipate pathway: 5, 3
- Aromatic Compounds Degradation, Toluene Pathway: 5, 5
- Coenzymes and prosthetic groups: 5, 4
- NAD Metabolism: 5, 5
- Butanoate metabolism: 4, 3
- Glycerolipid metabolism: 4, 8
- Sulfur metabolism: 4, 3
- Membrane bioenergetics: 4, 11
- Pyrimidine metabolism: 4, 3
- Energy Metabolism: 4, 4
- Glutamate metabolism: 4, 7
- Glyoxylate and dicarboxylate metabolism: 4, 8
- Glycolysis: 3, 2
- Fatty Acid Degradation: 3, 8
- Riboflavin metabolism: 3, 3
- Lysine biosynthesis: 3, 2
- Pyrimidine catabolism: 3, 3
- Fatty acid activation: 3, 3
- Putative Transporters: 3, 1
- Glyoxylate Metabolism: 3, 3
- Glycine, serine, alanine, and threonine metabolism: 3, 3
- Fatty acid synthesis: 3, 2
- TCA cycle: 3, 5
- 1 2 Propanediol Catabolism: 2, 1
- Propanoate metabolism: 2, 4
- Nucleotide Metabolism: 2, 2
- Nucleotides: 2, 2
- Purine metabolism: 2, 2
- ATP-driven transport: 2, 8
- Glycine, serine and threonine metabolism: 2, 4
- Aromatic Compound degradation: 2, 1
- Other Amino Acid Metabolism: 2, 3
- Fatty Acid Metabolism: 2, 2
- Folate biosynthesis: 2, 2
- Fructose and mannose metabolism: 2, 4
- Galactose metabolism: 2, 0
- Tyrosine metabolism: 2, 4
- Mannan Metabolism: 2, 1
- Biomass and maintenance functions: 2, 3
- Gluconeogenesis: 2, 1
- Respiration: 2, 2
- Nucleotides and nucleic acids: 2, 4
- Ubiquinone and other terpenoid-quinone biosynthesis: 1, 0
- Benzoate degradation: 1, 3
- Urea cycle and metabolism of amino groups: 1, 1
- Vitamins & Cofactor Biosynthesis: 1, 2
- Alternate Carbon, Butanediol Metabolism: 1, 7
- Purine metabolism (De novo): 1, 2
- Stickland Reaction: 1, 1
- Redox Metabolism: 1, 2
- Alternate Carbon and Nitrogen source, Amines and Polyamines Metabolism: 1, 1
- Other function: 1, 1
- Methane metabolism: 1, 3
- Respiratory chain: 1, 0
- One carbon pool by folate: 1, 3
- Glutathione metabolism: 1, 3
- Nitrite metabolism: 1, 1
- Terpenoid backbone biosynthesis: 1, 1
- Citrate cycle (TCA cycle): 1, 1
- Fatty acid elongation: 1, 2
- Channel-type facilitator: 1, 1
- Inositol phosphate metabolism: 1, 0
- Inositol Metabolism: 1, 1
- Nicotinate and nicotinamide metabolism: 1, 2
- Other: 1, 0
- Nitrate Reduction Pathway: 1, 0
- Aromatic Acid Breakdown: 1, 0
- Vitamin B6 metabolism: 1, 1
- Raffinose Metabolism: 1, 1
- Secondary transporters: 1, 0
- Glycogen and sucrose metabolism: 1, 1
- Oxidoreduction of electron transfer metabolites: 1, 1
- SUCC transport: 1, 1
- FUM transport: 1, 1
- Cofactor and Prosthetic Group Metabolism: 1, 4
- Thiamine metabolism: 1, 1
- Tryptophan metabolism: 1, 5
- Aminosugar metabolism: 1, 1

Biomass reaction Biomass reaction: 0.000215957 10-Formyltetrahydrofolate + 0.497466 L-Alanine + 0.000215957 S-Adenosyl-L-methionine + 0.286451 L-Arginine + 0.233442 L-Asparagine + 0.233442 L-Aspartate + 52.4155 ATP + 0.00504062 Calcium + 0.00504062 Chloride + 0.000557809 Coenzyme A + 9.68419e-05 Co2+ + 0.129292 CTP + 0.000686609 Cu2+ + 0.0886878 L-Cysteine + 0.0253397 DATP + 0.0261638 DCTP + 0.0261638 DGTP + 0.0253397 DTTP + 0.000215957 Flavin adenine dinucleotide oxidized + 0.00650293 Fe2+ + 0.00756142 Fe3+ + 0.254849 L-Glutamine + 0.254849 L-Glutamate + 0.59329 Glycine + 0.208303 GTP + 47.0666 H2O + 0.0917461 L-Histidine + 0.281354 L-Isoleucine + 0.189029 Potassium + 0.436303 L-Leucine + 0.332324 L-Lysine + 0.148832 L-Methionine + 0.00840103 Magnesium + 0.000215957 5,10-Methylenetetrahydrofolate + 0.000669178 Mn2+ + 9.68419e-05 Menaquinol 8 + 0.00177318 Nicotinamide adenine dinucleotide + 0.000432883 Nicotinamide adenine dinucleotide phosphate + 0.179414 L-Phenylalanine + 0.214074 L-Proline + 0.000215957 Pyridoxal 5'-phosphate + 0.000215957 Riboflavin + 0.208977 L-Serine + 0.004201 Sulfate + 0.000215957 5,6,7,8-Tetrahydrofolate + 0.000215957 Thiamine diphosphate + 0.245675 L-Threonine + 0.0550478 L-Tryptophan + 0.133541 L-Tyrosine + 0.0968419 Undecaprenyl-diphospho-N-acetylmuramoyl-(N-acetylglucosamine)-L-ala-D-glu-meso-2,6-diaminopimeloyl-D-ala-D-ala + 0.139553 UTP + 0.409798 L-Valine + 0.000330231 Zinc => 52.2462 ADP + 52.2462 H+ + 52.242 Phosphate + 0.749462 Diphosphate